N-acetylmuramate degradation in Colwellia psychrerythraea

Class: Amino-sugar metabolism. Proteins placed by automatic annotation (unreviewed entries).

Member: N-acetylmuramic acid 6-phosphate etherase (EC 4.2.1.126). Genes: murQ (ND2E_3749, A0A099KJ11)
  N-acetyl-D-muramate 6-phosphate + H2O = N-acetyl-D-glucosamine 6-phosphate + (R)-lactate [RHEA:26410]
